Lipid IV(A) biosynthesis in Arcobacter caeni

Class: Glycolipid biosynthesis. Proteins placed by automatic annotation (unreviewed entries).

Sub-pathway: lipid IV(A) from (3R)-3-hydroxytetradecanoyl-[acyl-carrier-protein] and UDP-N-acetyl-alpha-D-glucosamine
Step 1 of 6: acyl-[acyl-carrier-protein]--UDP-N-acetylglucosamine O-acyltransferase (EC 2.3.1.129). Genes: lpxA (B0174_06085, A0A363CZ95)
  a (3R)-hydroxyacyl-[ACP] + UDP-N-acetyl-alpha-D-glucosamine = a UDP-3-O-[(3R)-3-hydroxyacyl]-N-acetyl-alpha-D-glucosamine + holo-[ACP] [RHEA:67812]
Step 2 of 6: UDP-3-O-acyl-N-acetylglucosamine deacetylase (EC 3.5.1.108). Genes: lpxC (B0174_05630, A0A363D0W8)
  a UDP-3-O-[(3R)-3-hydroxyacyl]-N-acetyl-alpha-D-glucosamine + H2O = a UDP-3-O-[(3R)-3-hydroxyacyl]-alpha-D-glucosamine + acetate [RHEA:67816]
Step 6 of 6: tetraacyldisaccharide 4'-kinase (EC 2.7.1.130). Genes: lpxK (B0174_09625, A0A363CXJ6)
  a lipid A disaccharide + ATP = a lipid IVA + ADP + H(+) [RHEA:67840]
